Organism: Maribacter stanieri. Proteins placed by automatic annotation (unreviewed entries).

Other members. Genes: glgB (SAMN04488010_3746, A0A1I6KJU8)

Pathway: glycogen biosynthesis (glycan biosynthesis) in Maribacter stanieri.
